Ubiquinone and other terpenoid-quinone biosynthesis in Corynebacterium bouchesdurhonense DSM 100846
Subsystem of AGORA2 Corynebacterium bouchesdurhonense DSM 100846, a genome-scale metabolic model of Corynebacterium bouchesdurhonense DSM 100846, version 2.01. It holds 18 reactions and 7 genes.

reaction | equation | compartment | EC | gene rule | PMID
CHRPL: Chorismate pyruvate lyase | chorismate → 4-hydroxybenzoate + Pyruvate | cytosol | 4.1.3.40 | - | -
HBZOPT: Hydroxybenzoate octaprenyltransferase | 4-hydroxybenzoate + all-trans-Octaprenyl diphosphate → 3-Octaprenyl-4-hydroxybenzoate + Diphosphate | cytosol | 2.5.1.39 | - | -
OPHBDC: Octaprenyl-hydroxybenzoate decarboxylase | 3-Octaprenyl-4-hydroxybenzoate + proton → 2-Octaprenylphenol + Carbon dioxide | cytosol | 4.1.1.- | - | -
OPHHX3: 2-Octaprenylphenol hydroxylase (anaerobic) | 2-Octaprenylphenol + 2 ATP + 3 Water + Nicotinamide adenine dinucleotide → 2-Octaprenyl-6-hydroxyphenol + 2 ADP + 3 proton + Nicotinamide adenine dinucleotide - reduced + 2 hydrogenphosphate | cytosol | - | - | -
OHPHM: 2-octaprenyl-6-hydroxyphenol methylase | 2-Octaprenyl-6-hydroxyphenol + S-Adenosyl-L-methionine → 2-Octaprenyl-6-methoxyphenol + S-Adenosyl-L-homocysteine + proton | cytosol | 2.1.1.222, 2.1.1.64 | - | -
OMPHHX3: 2-octaprenyl-6-methoxyphenol hydroxylase (anaerobic) | 2-Octaprenyl-6-methoxyphenol + 2 ATP + 3 Water + Nicotinamide adenine dinucleotide → 2-Octaprenyl-6-methoxy-1,4-benzoquinol + 2 ADP + 3 proton + Nicotinamide adenine dinucleotide - reduced + 2 hydrogenphosphate | cytosol | 1.14.13.- | - | -
OMBZLM: 2-Octaprenyl-6-methoxy-benzoquinol methylase | 2-Octaprenyl-6-methoxy-1,4-benzoquinol + S-Adenosyl-L-methionine → 2-Octaprenyl-3-methyl-6-methoxy- 1,4-benzoquinol + S-Adenosyl-L-homocysteine + proton | cytosol | 2.1.1.201 | - | -
OMMBLHX3: 2-Octaprenyl-3-methyl-6-methoxy-1,4-benzoquinol hydroxylase (anaerobic) | 2-Octaprenyl-3-methyl-6-methoxy- 1,4-benzoquinol + 2 ATP + 3 Water + Nicotinamide adenine dinucleotide → 2-Octaprenyl-3-methyl-5-hydroxy-6-methoxy-1,4-benzoquinol + 2 ADP + 3 proton + Nicotinamide adenine dinucleotide - reduced + 2 hydrogenphosphate | cytosol | 1.14.13.- | - | -
DMQMT: 3-Dimethylubiquinonol 3-methyltransferase | 2-Octaprenyl-3-methyl-5-hydroxy-6-methoxy-1,4-benzoquinol + S-Adenosyl-L-methionine → S-Adenosyl-L-homocysteine + proton + Ubiquinol-8 | cytosol | 2.1.1.64 | - | -
ICHORS: isochorismate synthase | chorismate ⇌ Isochorismate | cytosol | 5.4.99.6 | BN4252_RS05210 | -
SEPHCHS: 2-succinyl-5-enolpyruvyl-6-hydroxy-3-cyclohexene-1-carboxylic-acid synthase | 2-Oxoglutarate + proton + Isochorismate → 2-Succinyl-5-enolpyruvyl-6-hydroxy-3-cyclohexene-1-carboxylate + Carbon dioxide | cytosol | 2.2.1.9 | BN4252_RS08505 | -
SHCHCS3: 2-succinyl-6-hydroxy-2,4-cyclohexadiene-1-carboxylate synthase | 2-Succinyl-5-enolpyruvyl-6-hydroxy-3-cyclohexene-1-carboxylate → 2-Succinyl-6-hydroxy-2,4-cyclohexadiene-1-carboxylate + Pyruvate | cytosol | 4.2.99.20 | - | -
SUCBZS: O-succinylbenzoate-CoA synthase | 2-Succinyl-6-hydroxy-2,4-cyclohexadiene-1-carboxylate → Water + o-Succinylbenzoate | cytosol | 4.2.1.- | BN4252_RS08495 | -
SUCBZL: o-succinylbenzoate-CoA ligase | ATP + Coenzyme A + o-Succinylbenzoate → AMP + Diphosphate + O-Succinylbenzoyl-CoA | cytosol | 6.2.1.26 | BN4252_RS08455 | -
DHNAS: 1,4-dihydroxy-2-naphthoyl-CoA synthase | proton + O-Succinylbenzoyl-CoA → 1,4-Dihydroxy-2-naphthoyl-CoA + Water | cytosol | - | BN4252_RS08480 | -
NPHS: naphthoate synthase | O-Succinylbenzoyl-CoA → Coenzyme A + 1,4-Dihydroxy-2-naphthoate | cytosol | 4.1.3.36 | BN4252_RS08480 | -
DHNAOT4: 1,4-dihydroxy-2-naphthoate octaprenyltransferase | 1,4-Dihydroxy-2-naphthoate + proton + all-trans-Octaprenyl diphosphate → 2-Demethylmenaquinol 8 + Carbon dioxide + Diphosphate | cytosol | 2.5.1.74 | BN4252_RS08400 | -
AMMQLT8: S-adenosylmethione:2-demthylmenaquinole methyltransferase (menaquinone 8) | 2-Demethylmenaquinol 8 + S-Adenosyl-L-methionine → S-Adenosyl-L-homocysteine + proton + Menaquinol 8 | cytosol | 2.1.1.163 | BN4252_RS08545 | -